MapMan bin: Vesicle trafficking > ER export trafficking > Coat protein II (COPII) coatomer machinery > coat protein complex > Sec23/24 cargo adaptor subcomplex > component Sec24
Species: Oropetium thomaeum
Database: MapMan bin assignment (PLAZA 5.0)
Identifier: 22.1.1.1.3.2
Parent bin: Vesicle trafficking > ER export trafficking > Coat protein II (COPII) coatomer machinery > coat protein complex > Sec23/24 cargo adaptor subcomplex

Genes assigned to this bin (1):
- Ot_Chr6_g25624
